Phytoene biosynthesis in Lysinibacter cavernae

Class: Carotenoid biosynthesis. Proteins placed by automatic annotation (unreviewed entries).

Other members. Genes: FHX76_003113 (A0A7X5R3X5)
